A KEGG organism pathway
Organism: Treponema primitia (Prokaryotes > Bacteria > Spirochaetota > Treponema)
Projected from a reference pathway through KEGG orthologs, so not all of it need apply to this organism.

## Reactions
  2,5-Dichloro-carboxymethylenebut-2-en-4-olide => 2,5-Dichloro-4-oxohex-2-enedioate. 2,5-Dichloro-carboxymethylenebut-2-en-4-olide + H2O <=> 2,5-Dichloro-4-oxohex-2-enedioate (R06835, EC 3.1.1.45). Catalysed by carboxymethylenebutenolidase: TREPR_2877.
  cis-2-Chloro-4-carboxymethylenebut-2-en-1,4-olide => 2-Chloromaleylacetate. cis-2-Chloro-4-carboxymethylenebut-2-en-1,4-olide + H2O <=> 2-Chloromaleylacetate (R05511, EC 3.1.1.45). Catalysed by carboxymethylenebutenolidase: TREPR_2877.
  trans-4-Carboxymethylenebut-2-en-4-olide => 2-Maleylacetate. trans-4-Carboxymethylenebut-2-en-4-olide + H2O <=> 2-Maleylacetate (R06838, EC 3.1.1.45). Catalysed by carboxymethylenebutenolidase: TREPR_2877.
  cis-4-Carboxymethylenebut-2-en-4-olide => 2-Maleylacetate. cis-4-Carboxymethylenebut-2-en-4-olide + H2O <=> 2-Maleylacetate (R03893, EC 3.1.1.45). Catalysed by carboxymethylenebutenolidase: TREPR_2877.
  Protoanemonin => cis-Acetylacrylate. Protoanemonin + H2O <=> cis-Acetylacrylate (R05510, EC 3.1.1.45). Catalysed by carboxymethylenebutenolidase: TREPR_2877.
  4-Chlorocatechol => 5-Chloro-2-hydroxymuconic semialdehyde. 4-Chlorocatechol + Oxygen <=> 5-Chloro-2-hydroxymuconic semialdehyde (R05406, EC 1.13.11.2). Catalysed by catechol 2,3-dioxygenase: TREPR_1326.
  2,3,5-Trichlorodienelactone => 2,3,5-Trichloromaleylacetate. 2,3,5-Trichlorodienelactone + H2O <=> 2,3,5-Trichloromaleylacetate (R09136, EC 3.1.1.45). Catalysed by carboxymethylenebutenolidase: TREPR_2877.

Name of this pathway: Chlorocyclohexane and chlorobenzene degradation - Treponema primitia
KEGG pathway tpi00361
Class: Metabolism > Xenobiotics biodegradation and metabolism
